# Virion - Flavivirus and Alphavirus - Aphelocoma coerulescens (scrub jay)
KEGG pathway acoe03264
Organism: Aphelocoma coerulescens (scrub jay) (Eukaryotes > Animals > Birds > Passeriformes)
The steps and any description are KEGG's general ones. This genome's genes are matched to them by orthology.
Only part of this genome's gene assignments is listed here.
Class: Genetic Information Processing > Information processing in viruses

Genes
* TYRO3 (138111494): TYRO3 protein tyrosine kinase 3 [K05116; EC 2.7.10.1]
